Bacterial secretion system - Rickettsia australis
KEGG pathway rau03070
Organism: Rickettsia australis (Prokaryotes > Bacteria > Alphaproteobacteria > Rickettsia)
Genes are placed on KEGG's reference pathway by orthology. The organism may not use every step.
Class: Environmental Information Processing > Membrane transport

## Genes
* MC5_06445: outer membrane protein tolC precursor [K12340]
* secD (MC5_03405): preprotein translocase subunit SecD [K03072]
* secF (MC5_00005): preprotein translocase subunit SecF [K03074]
* secE (MC5_07185): preprotein translocase subunit SecE [K03073]
* secG (MC5_00785): preprotein translocase subunit SecG [K03075]
* secY (MC5_02890): preprotein translocase subunit SecY [K03076]
* yajC (MC5_03410): preprotein translocase subunit YajC [K03210]
* MC5_00580: membrane protein insertase [K03217]
* MC5_03480: preprotein translocase subunit SecA [K03070; EC 7.4.2.8]
* MC5_01820: signal recognition particle-docking protein FtsY [K03110]
* MC5_00745: preprotein translocase subunit SecB [K03071]
* MC5_06960: signal recognition particle protein [K03106; EC 3.6.5.4]
* tatA (MC5_02155): twin arginine translocase protein A [K03116]
* MC5_01765: Sec-independent protein translocase protein TatC [K03118]
* MC5_00080: type IV secretion system protein VirB3 [K03198]
* MC5_06015: VirB9 protein precursor [K03204]
* MC5_06035: VirB9 protein [K03204]
* MC5_00050: TrbL/VirB6 plasmid conjugative transfer protein [K03201]
* MC5_00055: TrbL/VirB6 plasmid conjugative transfer protein [K03201]
* MC5_00060: hypothetical protein [K03201]
* MC5_00065: TrbL/VirB6 plasmid conjugative transfer protein [K03201]
* MC5_00070: VirB6 [K03201]
* MC5_06020: hypothetical protein [K03203]
* MC5_06030: VirB8 protein [K03203]
* MC5_06010: virB10 protein [K03195]
* MC5_01755: type IV secretion/conjugal transfer ATPase [K03199; EC 7.4.2.8]
* MC5_00075: type IV secretion system ATPase VirB4 [K03199; EC 7.4.2.8]
* MC5_06005: type IV secretion system ATPase VirB11 [K03196; EC 7.4.2.8]
* MC5_06000: type IV secretion system component VirD4 [K03205; EC 7.4.2.8]
